# Secondary metabolism > phenolics > flavonoid biosynthesis > flavonol glycosides > flavonol-3-O-rhamnosyltransferase

Organism: Davidia involucrata
Source: MapMan bin assignment (PLAZA 5.0)

Genes assigned to this bin (1):
- Dinv41275

Identifier: 9.2.2.7.2
Parent bin: Secondary metabolism > phenolics > flavonoid biosynthesis > flavonol glycosides
